One subsystem of Chlorella Ohadii GEM (fayazsoleymani/c_ohadii_GEM), a genome-scale metabolic model of Chlorella ohadii: 4 reactions and 1 gene.

reaction | equation | compartment | EC | gene rule | PMID
cycloartenol synthase | (3S)-2,3-epoxy-2,3-dihydrosqualene => cycloartenol | endoplasmicReticulum | 5.4.99.8 | KAI7837939.1 | -
lupeol synthase | (3S)-2,3-epoxy-2,3-dihydrosqualene => lupeol | endoplasmicReticulum | 5.4.99.41 | KAI7837939.1 | -
beta-amyrin synthase | (3S)-2,3-epoxy-2,3-dihydrosqualene => beta-amyrin | endoplasmicReticulum | 5.4.99.39 | KAI7837939.1 | -
alpha-amyrin synthase | (3S)-2,3-epoxy-2,3-dihydrosqualene => alpha-amyrin | endoplasmicReticulum | 5.4.99.40 | KAI7837939.1 | -

Subsystem: mangrove triterpenoid biosynthesis